# Basal transcription factors - Volvox carteri f. nagariensis
KEGG pathway vcn03022
Organism: Volvox carteri f. nagariensis (Eukaryotes > Plants > Green algae > Chlorophyceae)
The steps and any description are KEGG's general ones. This genome's genes are matched to them by orthology.
Class: Genetic Information Processing > Transcription

Genes:
VOLCADRAFT_79408: hypothetical protein [K03124]
tbpA (VOLCADRAFT_73605): TATA-box binding protein [K03120]
VOLCADRAFT_96746: hypothetical protein [K03125; EC 2.3.1.48, 2.7.11.1]
VOLCADRAFT_121408: hypothetical protein [K03132]
VOLCADRAFT_116371: hypothetical protein [K14649]
VOLCADRAFT_121326: hypothetical protein [K03134]
VOLCADRAFT_47527: hypothetical protein [K03126]
VOLCADRAFT_68197: hypothetical protein [K03131]
VOLCADRAFT_92260: hypothetical protein [K03133]
VOLCADRAFT_106752: hypothetical protein [K03135]
VOLCADRAFT_91682: hypothetical protein [K03127]
VOLCADRAFT_120471: hypothetical protein [K14651]
VOLCADRAFT_116761: hypothetical protein [K03137]
VOLCADRAFT_72869: hypothetical protein [K03142]
VOLCADRAFT_90307: hypothetical protein [K10843; EC 5.6.2.4]
VOLCADRAFT_59582: hypothetical protein [K10844; EC 5.6.2.3]
VOLCADRAFT_62960: hypothetical protein [K10845]
VOLCADRAFT_31465: hypothetical protein [K02202; EC 2.7.11.22, 2.7.11.23]
cdkd1 (VOLCADRAFT_65162): hypothetical protein [K02202; EC 2.7.11.22, 2.7.11.23]
VOLCADRAFT_105507: hypothetical protein [K10842]
VOLCADRAFT_121058: hypothetical protein [K06634]
